D-alanine biosynthesis in Weissella ceti

Class: Amino-acid biosynthesis. Proteins placed by automatic annotation (unreviewed entries).

Sub-pathway: D-alanine from L-alanine
Step 1 of 1: alanine racemase (EC 5.1.1.1). Genes: WS74_0064 (A0A075TU08)
  L-alanine = D-alanine [RHEA:20249]
